Protoporphyrin-IX biosynthesis in Actinomadura bangladeshensis

Class: Porphyrin-containing compound metabolism. Proteins placed by automatic annotation (unreviewed entries).

Sub-pathway: 5-aminolevulinate from L-glutamyl-tRNA(Glu)
Step 1 of 2: glutamyl-tRNA reductase (EC 1.2.1.70). Genes: hemA (E1284_29425, A0A4R4NNS9)
  (S)-4-amino-5-oxopentanoate + tRNA(Glu) + NADP(+) = L-glutamyl-tRNA(Glu) + NADPH + H(+) [RHEA:12344]
Step 2 of 2: glutamate-1-semialdehyde 2,1-aminomutase (EC 5.4.3.8). Genes: hemL (E1284_29455, A0A4R4NLB8)
  (S)-4-amino-5-oxopentanoate = 5-aminolevulinate [RHEA:14265]

Sub-pathway: coproporphyrinogen-III from 5-aminolevulinate
Step 1 of 4: porphobilinogen synthase (EC 4.2.1.24). Genes: hemB (E1284_29440, A0A4R4NQT4)
  2 5-aminolevulinate = porphobilinogen + 2 H2O + H(+) [RHEA:24064]
Step 4 of 4: uroporphyrinogen decarboxylase (EC 4.1.1.37). Genes: hemE (E1284_13135, A0A4R4P3R5)
  uroporphyrinogen III + 4 H(+) = coproporphyrinogen III + 4 CO2 [RHEA:19865]
